Organism: Manihot esculenta
Source: MapMan bin assignment (MapMan store resource 540)

Genes assigned to this bin (2):
- LOC110631103 (cycloeucalenol cycloisomerase)
- LOC110617245 (cycloeucalenol cycloisomerase)

MapMan bin: Lipid metabolism > phytosterol metabolism > plant sterol pathway > cyclopropylsterol isomerase (CPI)
Identifier: 5.5.1.8
Parent bin: Lipid metabolism > phytosterol metabolism > plant sterol pathway
